Organism: Pseudomonas fildesensis. Proteins placed by automatic annotation (unreviewed entries).

Sub-pathway: L-glutamate 5-semialdehyde from L-glutamate
Step 1 of 2: glutamate 5-kinase (EC 2.7.2.11). Genes: proB (ACR52_08345, A0A0J8G1K8)
  L-glutamate + ATP = L-glutamyl 5-phosphate + ADP [RHEA:14877]
Step 2 of 2: glutamate-5-semialdehyde dehydrogenase (EC 1.2.1.41). Genes: proA (ACR52_13205, A0A0J8FYZ3)
  L-glutamate 5-semialdehyde + phosphate + NADP(+) = L-glutamyl 5-phosphate + NADPH + H(+) [RHEA:19541]

Sub-pathway: L-proline from L-glutamate 5-semialdehyde
Step 1 of 1: pyrroline-5-carboxylate reductase (EC 1.5.1.2). Genes: proC (ACR52_07545, A0A0J8G165)
  L-proline + NADP(+) = (S)-1-pyrroline-5-carboxylate + NADPH + 2 H(+) [RHEA:14109]
  L-proline + NAD(+) = (S)-1-pyrroline-5-carboxylate + NADH + 2 H(+) [RHEA:14105]

Pathway: L-proline biosynthesis (amino-acid biosynthesis) in Pseudomonas fildesensis.
